L-homocysteine biosynthesis in Pollutimonas thiosulfatoxidans

Class: Amino-acid biosynthesis. Proteins placed by automatic annotation (unreviewed entries).

Sub-pathway: L-homocysteine from S-adenosyl-L-homocysteine
Step 1 of 1: adenosylhomocysteinase (EC 3.13.2.1). Genes: ahcY (CKA81_12275, A0A410GE18)
  S-adenosyl-L-homocysteine + H2O = L-homocysteine + adenosine [RHEA:21708]
